# Photosynthesis > CAM/C4 photosynthesis > phosphoenolpyruvate (PEP) carboxylase activity

Organism: Aegilops tauschii
Source: MapMan bin assignment (PLAZA 5.0)

Photosynthesis > CAM/C4 photosynthesis > phosphoenolpyruvate (PEP) carboxylase activity > PEP carboxylase (6):
AET3Gv20013000, AET3Gv20322200, AET3Gv20697300, AET5Gv20452400, AET6Gv20540500, AET7Gv20834000

Photosynthesis > CAM/C4 photosynthesis > phosphoenolpyruvate (PEP) carboxylase activity > PEP carboxylase regulatory kinase (PPCK) (4):
- AET2Gv20852100
- AET6Gv20603600
- AET6Gv20925800
- AET6Gv20925900

Identifier: 1.4.1
Parent bin: Photosynthesis > CAM/C4 photosynthesis
Child terms with annotated genes: Photosynthesis > CAM/C4 photosynthesis > phosphoenolpyruvate (PEP) carboxylase activity > PEP carboxylase (6); Photosynthesis > CAM/C4 photosynthesis > phosphoenolpyruvate (PEP) carboxylase activity > PEP carboxylase regulatory kinase (PPCK) (4)
